Lysine degradation in Yarrowia lipolytica CLIB122
Subsystem of iYL619_PCP (YeastsModels), a genome-scale metabolic model of Yarrowia lipolytica CLIB122. It holds 3 reactions and 3 genes.

reaction | equation | compartment | EC | gene rule | PMID
Glutaryl-CoA:(acceptor) 2,3-oxidoreductase (decarboxylating) | Glutaryl-CoA + FAD + H+ -> FADH2 + Crotonoyl-CoA + CO2 | mitochondrion | - | YALI0F23749g | -
(S)-3-Hydroxybutanoyl-CoA hydro-lyase | Crotonoyl-CoA + H2O -> (S)-3-Hydroxybutanoyl-CoA | mitochondrion | - | YALI0B10406g | -
2-oxoadipate dehydrogenase complex | 2-Oxoadipate + CoA + NAD+ -> Glutaryl-CoA + CO2 + NADH | cytoplasm | - | YALI0E33517g | -

Genes: YALI0F23749g, YALI0B10406g, YALI0E33517g